# Clade-specific metabolism > Brassicaceae > glucosinolate biosynthesis > secondary modifications > glucosinolate 2-oxoglutarate-dependent dioxygenase (AOP)

Organism: Brassica rapa
Source: MapMan bin assignment (PLAZA 5.0)

Genes assigned to this bin (6):
BraA03t12244Z BraA09t35885Z BraA09t35884Z BraA02t07494Z BraA03t12246Z BraA09t35886Z

Identifier: 30.1.1.10.2
Parent bin: Clade-specific metabolism > Brassicaceae > glucosinolate biosynthesis > secondary modifications
